Organism: Didymella exigua CBS 183.55. Proteins placed by automatic annotation (unreviewed entries).

Sub-pathway: XMP from IMP
Step 1 of 1: IMP dehydrogenase (EC 1.1.1.205). Genes: M421DRAFT_418873 (A0A6A5RTU1)
  IMP + NAD(+) + H2O = XMP + NADH + H(+) [RHEA:11708]

Pathway: XMP biosynthesis via de novo pathway (purine metabolism) in Didymella exigua CBS 183.55.
